Organism: Gossypium hirsutum
Source: MapMan bin assignment (PLAZA 5.0)

Genes assigned to this bin (6):
Gohir.A05G335200, Gohir.A11G198100, Gohir.A12G255300, Gohir.D04G074000, Gohir.D11G233600, Gohir.D12G256700

MapMan bin: Amino acid metabolism > biosynthesis > shikimate family > shikimate pathway > shikimate kinase
Identifier: 4.1.5.1.4
Parent bin: Amino acid metabolism > biosynthesis > shikimate family > shikimate pathway
